Organism: Thioclava dalianensis. Proteins placed by automatic annotation (unreviewed entries).

Sub-pathway: UDP-N-acetyl-alpha-D-glucosamine from N-acetyl-alpha-D-glucosamine 1-phosphate
Step 1 of 1: UDP-N-acetylglucosamine diphosphorylase (EC 2.7.7.23); glucosamine-1-phosphate N-acetyltransferase (EC 2.3.1.157). Genes: glmU (DL1_10445, A0A074U8Q3)
  N-acetyl-alpha-D-glucosamine 1-phosphate + UTP + H(+) = UDP-N-acetyl-alpha-D-glucosamine + diphosphate [RHEA:13509]
  alpha-D-glucosamine 1-phosphate + acetyl-CoA = N-acetyl-alpha-D-glucosamine 1-phosphate + CoA + H(+) [RHEA:13725]

Pathway: UDP-N-acetyl-alpha-D-glucosamine biosynthesis (nucleotide-sugar biosynthesis) in Thioclava dalianensis.
